Organism: Mus musculus
Source: Rat Genome Database disease ontology annotations
Evidence codes: ISO sequence orthology

Genes annotated directly (1):
- Scn1a (sodium channel, voltage-gated, type I, alpha): ISO from CTD; ISO from OMIM; ISO from ClinVar PMID:11254445

Disease: familial hemiplegic migraine 3
A familial hemiplegic migraine that has material basis in heterozygous mutation in SCN1A on 2q24.3.
Identifier: DOID:0111183
Synonyms: familial hemiplegic migraine, type 3; FHM3; MHP3
Parent terms: is a familial hemiplegic migraine
